Organism: Kitasatospora setae KM-6054. Proteins placed by automatic annotation (unreviewed entries).

Sub-pathway: (R)-pantoate from 3-methyl-2-oxobutanoate
Step 1 of 2: 3-methyl-2-oxobutanoate hydroxymethyltransferase (EC 2.1.2.11). Genes: panB (KSE_23520, E4NAD9)
  (6R)-5,10-methylene-5,6,7,8-tetrahydrofolate + 3-methyl-2-oxobutanoate + H2O = 2-dehydropantoate + (6S)-5,6,7,8-tetrahydrofolate [RHEA:11824]
Step 2 of 2: 2-dehydropantoate 2-reductase (EC 1.1.1.169). Genes: panE (KSE_02720, E4N4I8)
  (R)-pantoate + NADP(+) = 2-dehydropantoate + NADPH + H(+) [RHEA:16233]

Sub-pathway: beta-alanine from L-aspartate
Step 1 of 1: aspartate 1-decarboxylase (EC 4.1.1.11). Genes: panD (KSE_34000, E4NDC7), panD (KSE_70480, E4NIK8)
  L-aspartate + H(+) = beta-alanine + CO2 [RHEA:19497]

Sub-pathway: (R)-pantothenate from (R)-pantoate and beta-alanine
Step 1 of 1: pantoate--beta-alanine ligase (AMP-forming) (EC 6.3.2.1). Genes: panC2 (KSE_01480, E4N468), panC1 (KSE_33990, E4NDC6)
  (R)-pantoate + beta-alanine + ATP = (R)-pantothenate + AMP + diphosphate + H(+) [RHEA:10912]

Pathway: (R)-pantothenate biosynthesis (cofactor biosynthesis) in Kitasatospora setae KM-6054.
